Organism: Rattus norvegicus (translated from human by orthology)
Evidence: text mining, prediction, high-throughput screens or automatic expansion of pathway diagrams; not curated as such by hand

Text-mined or predicted regulation:
- Transcription factors without a cited paper, each regulates transcription of [this gene product]: A6HTZ6, A6IBW0, A6J8V5, A6JL60, A6KID6, Bclaf1, Bdp1, E2f6, Egr1, Ep300, Ets1, Fosl1, Gata2, Gtf2b, Gtf2f1, Jun, Max, Mxi1, Nrf1, Setdb1, Sin3a, Sirt6, Smc3, Sp1, Taf1, Trim28, Yy1, Zbtb7a, Zfp263 [ENCODE-proximal]; A6IQQ6, Elk1 [ReMap, DoRothEA confidence D]; A6JIQ4, F7EYG9, Six5 [ENCODE-proximal, ReMap, DoRothEA confidence D]; E2f4 [ENCODE-proximal, PAZAR, DoRothEA confidence D]; Hnf4a, Mitf, Prdm14 [PAZAR, DoRothEA confidence D]; Myc [ENCODE-proximal, RegNetwork, TRED, DoRothEA confidence D]

Target: Mrpl40
Identifier: P83565
Protein name: Large ribosomal subunit protein mL40